Organism: Peteryoungia desertarenae ADMK78, genome GCF_005860795.2 (Alphaproteobacteria); 32 of 33 orthologous groups of one pathway present.

- RplA, Ribosomal protein L1 (COG0081): FE840_RS11985 (WP_138289758.1, 231 aa)
- RplB, Ribosomal protein L2 (COG0090): FE840_RS12055 (WP_138289024.1, 278 aa)
- RplC, Ribosomal protein L3 (COG0087): FE840_RS12040 (WP_138289027.1, 212 aa)
- RplD, Ribosomal protein L4 (COG0088): FE840_RS12045 (WP_138289026.1, 206 aa)
- RplE, Ribosomal protein L5 (COG0094): FE840_RS12100 (WP_138289019.1, 185 aa)
- RplF, Ribosomal protein L6P/L9E (COG0097): FE840_RS12115 (WP_138289016.1, 177 aa)
- RplI, Ribosomal protein L9 (COG0359): FE840_RS10810 (WP_138288049.1, 191 aa)
- RplJ, Ribosomal protein L10 (COG0244): FE840_RS11990 (WP_138289760.1, 172 aa)
- RplK, Ribosomal protein L11 (COG0080): FE840_RS11980 (WP_138289756.1, 143 aa)
- RplL, Ribosomal protein L7/L12 (COG0222): FE840_RS11995 (WP_138289762.1, 125 aa)
- RplM, Ribosomal protein L13 (COG0102): FE840_RS11320 (WP_138289105.1, 154 aa)
- RplN, Ribosomal protein L14 (COG0093): FE840_RS12090 (WP_136597316.1, 122 aa)
- RplO, Ribosomal protein L15 (COG0200): FE840_RS12135 (WP_138289013.1, 159 aa)
- RplQ, Ribosomal protein L17 (COG0203): FE840_RS12165 (WP_138289008.1, 140 aa)
- RplR, Ribosomal protein L18 (COG0256): FE840_RS12120 (WP_138289015.1, 120 aa)
- RplS, Ribosomal protein L19 (COG0335): FE840_RS04145 (WP_138286983.1, 177 aa)
- RplT, Ribosomal protein L20 (COG0292): FE840_RS05970 (WP_138285749.1, 134 aa)
- RplU, Ribosomal protein L21 (COG0261): FE840_RS03845 (WP_138287050.1, 104 aa)
- RplV, Ribosomal protein L22 (COG0091): FE840_RS12065 (WP_138289023.1, 129 aa)
- RplW, Ribosomal protein L23 (COG0089): FE840_RS12050 (WP_138289025.1, 97 aa)
- RplX, Ribosomal protein L24 (COG0198): FE840_RS12095 (WP_138289020.1, 102 aa)
- RplY, Ribosomal protein L25 (general stress protein Ctc) (COG1825): FE840_RS16195 (WP_138286570.1, 199 aa)
- RpmA, Ribosomal protein L27 (COG0211): FE840_RS03850 (WP_138287048.1, 90 aa)
- RpmB, Ribosomal protein L28 (COG0227): FE840_RS02980 (WP_138287313.1, 96 aa)
- RpmC, Ribosomal protein L29 (COG0255): FE840_RS12080 (WP_027489069.1, 66 aa)
- RpmD, Ribosomal protein L30/L7E (COG1841): FE840_RS12130 (WP_113462293.1, 69 aa)
- RpmE, Ribosomal protein L31 (COG0254): FE840_RS00040 (WP_138287896.1, 73 aa)
- RpmF, Ribosomal protein L32 (COG0333): FE840_RS03590 (WP_138287132.1, 61 aa)
- RpmG, Ribosomal protein L33 (COG0267): FE840_RS11610 (WP_138289422.1, 55 aa)
- RpmH, Ribosomal protein L34 (COG0230): FE840_RS06635 (WP_138285622.1, 44 aa)
- RpmI, Ribosomal protein L35 (COG0291): FE840_RS05965 (WP_138285750.1, 67 aa)
- RpmJ, Ribosomal protein L36 (COG0257): FE840_RS00110 (WP_006726873.1, 41 aa)
Not found in this genome: RplP (COG0197)

Pathway or system: Ribosome 50S subunit.
